A KEGG organism pathway
Organism: Peromyscus leucopus (white-footed mouse) (Eukaryotes > Animals > Mammals > Rodents)
Derived from the reference map by orthology, which does not show that the pathway is active here.

Interactions and regulation (reference wiring, genes placed by orthology)
Gnrh1 activates Gnrhr.
Gnrhr activates 114682025 [GNAS]/114682029 [GNAS] and Gna11/114696911 [GNAQ].
114682025 [GNAS]/114682029 [GNAS] activates Adcy1 group (Adcy1, Adcy2, Adcy3, Adcy4, Adcy5, Adcy6, Adcy7, Adcy8, Adcy9).
Adcy1 group is linked to Prkaca/Prkacb via 3',5'-Cyclic AMP.
Prkaca/Prkacb activates Atf4/114687991 [ATF4] by phosphorylation.
Gna11/114696911 [GNAQ] activates Plcb3 group (Plcb3, Plcb4, Plcb1, Plcb2).
Plcb3 group is linked to Itpr1/Itpr2/Itpr3 via D-myo-Inositol 1,4,5-trisphosphate.
Plcb3 group is linked to Prkca/Prkcb/Prkcd via Diacylglycerol.
Itpr1/Itpr2/Itpr3 is linked to Calm3 group (Calm3, Calml4, Calm1, Calml6, Calml3, Calm2, 114708768 [CALM]) via Calcium cation.
Calm3 group activates Camk2d group (Camk2d, Camk2b, Camk2g, Camk2a).
Prkca/Prkcb/Prkcd acts indirectly on Map3k1 group (Map3k1, Map3k2, Map3k3, Map3k4), Mapk7, Pla2g4e group (Pla2g4e, Pla2g4b, Pla2g4d, Pla2g4f, Pla2g4a, Pla2g4c), Pld2/Pld1, Src, Ptk2b and Mmp14.
Prkca/Prkcb/Prkcd activates Raf1 by phosphorylation.
Map3k1 group activates Map2k3/Map2k6 by phosphorylation.
Map2k3/Map2k6 activates Mapk12 group (Mapk12, Mapk11, Mapk13, Mapk14) by phosphorylation.
Mmp14 binds Mmp2.
Mmp2 activates Hbegf.
Hbegf activates Egfr.
Egfr activates Grb2.
Grb2 activates Sos1/Sos2.
Sos1/Sos2 activates Hras group (Hras, Kras, Nras, 114685127 [HRAS], 114688488 [HRAS], 114693493 [HRAS], 114696553 [HRAS]).
Hras group activates Raf1.
Raf1 activates Map2k1/Map2k2 by phosphorylation.
Map2k1/Map2k2 activates Mapk1/Mapk3/114710523 [ERK] by phosphorylation.
Mapk1/Mapk3/114710523 [ERK] activates Elk1 by phosphorylation.
Src acts indirectly on Cdc42/114691309 [CDC42]/114701275 [CDC42].
Src activates Egfr by phosphorylation.
Src indirectly activates Hras group.
Cdc42/114691309 [CDC42]/114701275 [CDC42] acts indirectly on Map3k1.
Map3k1 activates Map2k4/Map2k7 by phosphorylation.
Map2k4/Map2k7 activates Mapk9/Mapk10/Mapk8 by phosphorylation.
Mapk9/Mapk10/Mapk8 activates Jun by phosphorylation.

Genes
Plcb3 (114680674): LOW QUALITY PROTEIN: 1-phosphatidylinositol 4,5-bisphosphate phosphodiesterase beta-3 [K05858; EC 3.1.4.11]
Pla2g4e (114681114): LOW QUALITY PROTEIN: cytosolic phospholipase A2 epsilon [K16342; EC 3.1.1.4]
Pla2g4b (114681118): cytosolic phospholipase A2 beta [K16342; EC 3.1.1.4]
Pla2g4d (114681139): cytosolic phospholipase A2 delta isoform X2 [K16342; EC 3.1.1.4]
Pla2g4f (114681142): cytosolic phospholipase A2 zeta isoform X1 [K16342; EC 3.1.1.4]
Calm3 (114681418): calmodulin-3 [K02183]
Mapk9 (114681520): mitogen-activated protein kinase 9 isoform X1 [K04440; EC 2.7.11.24]
Sos1 (114681621): son of sevenless homolog 1 [K03099]
Src (114681835): proto-oncogene tyrosine-protein kinase Src isoform X1 [K05704; EC 2.7.10.2]
114682025: neuroendocrine secretory protein 55-like [K04632]
114682029: guanine nucleotide-binding protein G(s) subunit alpha isoform X1 [K04632]
Camk2d (114682227): calcium/calmodulin-dependent protein kinase type II subunit delta isoform X1 [K04515; EC 2.7.11.17]
Mapk1 (114682732): mitogen-activated protein kinase 1 [K04371; EC 2.7.11.24]
Map2k3 (114683276): dual specificity mitogen-activated protein kinase kinase 3 isoform X1 [K04432; EC 2.7.12.2]
Mapk7 (114683277): mitogen-activated protein kinase 7 isoform X1 [K04464; EC 2.7.11.24]
Cacna1s (114683299): LOW QUALITY PROTEIN: voltage-dependent L-type calcium channel subunit alpha-1S [K04857]
Prkaca (114684152): cAMP-dependent protein kinase catalytic subunit alpha isoform X1 [K04345; EC 2.7.11.11]
Sos2 (114684224): son of sevenless homolog 2 isoform X1 [K03099]
114684635: lutropin subunit beta [K08521]
114685127: GTPase HRas-like [K02833]
Map2k7 (114686066): LOW QUALITY PROTEIN: dual specificity mitogen-activated protein kinase kinase 7 [K04431; EC 2.7.12.2]
Cacna1d (114686204): voltage-dependent L-type calcium channel subunit alpha-1D isoform X1 [K04851]
Pld2 (114687550): phospholipase D2 [K01115; EC 3.1.4.4]
114687991: cyclic AMP-dependent transcription factor ATF-4 [K04374]
Map2k2 (114688121): dual specificity mitogen-activated protein kinase kinase 2 [K04369; EC 2.7.12.2]
Gna11 (114688160): guanine nucleotide-binding protein subunit alpha-11 [K04635]
114688488: GTPase HRas-like [K02833]
Raf1 (114689636): RAF proto-oncogene serine/threonine-protein kinase isoform X1 [K04366; EC 2.7.11.1]
Map3k3 (114690404): mitogen-activated protein kinase kinase kinase 3 isoform X3 [K04421; EC 2.7.11.25]
Prkca (114690439): protein kinase C alpha type [K02677; EC 2.7.11.13]
Map2k6 (114690458): dual specificity mitogen-activated protein kinase kinase 6 isoform X1 [K04433; EC 2.7.12.2]
114691309: cell division control protein 42 homolog [K04393]
Map3k4 (114691364): LOW QUALITY PROTEIN: mitogen-activated protein kinase kinase kinase 4 [K04428; EC 2.7.11.25]
Map2k1 (114691497): dual specificity mitogen-activated protein kinase kinase 1 isoform X2 [K04368; EC 2.7.12.2]
Calml4 (114691640): calmodulin-like protein 4 isoform X2 [K02183]
Map3k2 (114691643): mitogen-activated protein kinase kinase kinase 2 [K04420; EC 2.7.11.25]
Mapk10 (114691777): mitogen-activated protein kinase 10 isoform X1 [K04440; EC 2.7.11.24]
Itpr1 (114691978): inositol 1,4,5-trisphosphate receptor type 1 isoform X1 [K04958]
Prkcb (114692203): protein kinase C beta type isoform X1 [K19662; EC 2.7.11.13]
Mapk12 (114693019): mitogen-activated protein kinase 12 [K04441; EC 2.7.11.24]
Mapk11 (114693020): mitogen-activated protein kinase 11 isoform X5 [K04441; EC 2.7.11.24]
Map2k4 (114693118): dual specificity mitogen-activated protein kinase kinase 4 isoform X1 [K04430; EC 2.7.12.2]
114693493: GTPase HRas-like [K02833]
Hras (114693595): GTPase HRas isoform X1 [K02833]
Jun (114693768): transcription factor AP-1 [K04448]
Adcy1 (114693962): adenylate cyclase type 1 [K08041; EC 4.6.1.1]
Camk2b (114693978): calcium/calmodulin-dependent protein kinase type II subunit beta isoform X7 [K04515; EC 2.7.11.17]
Atf4 (114694285): cyclic AMP-dependent transcription factor ATF-4 [K04374]
Mmp2 (114694533): LOW QUALITY PROTEIN: 72 kDa type IV collagenase [K01398; EC 3.4.24.24]
Adcy2 (114696121): adenylate cyclase type 2 isoform X1 [K08042; EC 4.6.1.1]
114696553: GTPase HRas-like [K02833]
Pla2g4a (114696773): cytosolic phospholipase A2 isoform X1 [K16342; EC 3.1.1.4]
114696911: guanine nucleotide-binding protein G(q) subunit alpha [K04634]
Adcy3 (114697107): adenylate cyclase type 3 isoform X1 [K08043; EC 4.6.1.1]
Cdc42 (114697206): cell division control protein 42 homolog isoform X1 [K04393]
Pld1 (114697539): phospholipase D1 [K01115; EC 3.1.4.4]
Adcy8 (114697724): adenylate cyclase type 8 isoform X1 [K08048; EC 4.6.1.1]
Prkacb (114698264): cAMP-dependent protein kinase catalytic subunit beta isoform X1 [K04345; EC 2.7.11.11]
Nras (114698582): GTPase NRas [K07828]
Mapk8 (114699348): mitogen-activated protein kinase 8 isoform X1 [K04440; EC 2.7.11.24]
Cga (114699415): glycoprotein hormones alpha chain [K08522]
Camk2g (114700207): calcium/calmodulin-dependent protein kinase type II subunit gamma isoform X1 [K04515; EC 2.7.11.17]
Cacna1c (114700762): voltage-dependent L-type calcium channel subunit alpha-1C isoform X8 [K04850]
114701275: cell division control protein 42 homolog [K04393]
Cacna1f (114701281): voltage-dependent L-type calcium channel subunit alpha-1F [K04853]
Fshb (114702097): LOW QUALITY PROTEIN: follitropin subunit beta [K05250]
Gnrh1 (114702701): progonadoliberin-1 [K05252]
Map3k1 (114702950): LOW QUALITY PROTEIN: mitogen-activated protein kinase kinase kinase 1 [K04416; EC 2.7.11.25]
Plcb4 (114703666): 1-phosphatidylinositol 4,5-bisphosphate phosphodiesterase beta-4 isoform X2 [K05858; EC 3.1.4.11]
Plcb1 (114703672): 1-phosphatidylinositol 4,5-bisphosphate phosphodiesterase beta-1 isoform X1 [K05858; EC 3.1.4.11]
Pla2g4c (114703899): cytosolic phospholipase A2 gamma isoform X1 [K16342; EC 3.1.1.4]
Elk1 (114703932): ETS domain-containing protein Elk-1 isoform X2 [K04375]
Mapk3 (114704332): mitogen-activated protein kinase 3 [K04371; EC 2.7.11.24]
Adcy5 (114704841): LOW QUALITY PROTEIN: adenylate cyclase type 5 [K08045; EC 4.6.1.1]
Calm1 (114705020): calmodulin-1 [K02183]
Hbegf (114705134): proheparin-binding EGF-like growth factor [K08523]
Egfr (114705532): epidermal growth factor receptor isoform X1 [K04361; EC 2.7.10.1]
Plcb2 (114705921): 1-phosphatidylinositol 4,5-bisphosphate phosphodiesterase beta-2 [K05858; EC 3.1.4.11]
Itpr3 (114706123): inositol 1,4,5-trisphosphate receptor type 3 [K04960]
Mapk13 (114706162): mitogen-activated protein kinase 13 [K04441; EC 2.7.11.24]
Mapk14 (114706165): mitogen-activated protein kinase 14 isoform X1 [K04441; EC 2.7.11.24]
Grb2 (114707024): growth factor receptor-bound protein 2 [K04364]
Ptk2b (114707316): protein-tyrosine kinase 2-beta isoform X1 [K05871; EC 2.7.10.2]
Camk2a (114707396): LOW QUALITY PROTEIN: calcium/calmodulin-dependent protein kinase type II subunit alpha [K04515; EC 2.7.11.17]
Prkcd (114708186): protein kinase C delta type isoform X1 [K06068; EC 2.7.11.13]
Calml6 (114708260): LOW QUALITY PROTEIN: calmodulin-like protein 6 [K02183]
Itpr2 (114708393): inositol 1,4,5-trisphosphate receptor type 2 isoform X1 [K04959]
Kras (114708477): GTPase KRas isoform X2 [K07827]
Adcy7 (114708501): LOW QUALITY PROTEIN: adenylate cyclase type 7 [K08047; EC 4.6.1.1]
Adcy6 (114708522): adenylate cyclase type 6 isoform X1 [K08046; EC 4.6.1.1]
Adcy4 (114708701): adenylate cyclase type 4 [K08044; EC 4.6.1.1]
Mmp14 (114708709): matrix metalloproteinase-14 [K07763; EC 3.4.24.80]
114708768: calmodulin-4-like [K02183]
Calml3 (114708779): calmodulin-like protein 3 [K02183]
Gnrhr (114709126): gonadotropin-releasing hormone receptor isoform X1 [K04280]
Calm2 (114709209): calmodulin-2 [K02183]
114710523: mitogen-activated protein kinase 1-like [K04371; EC 2.7.11.24]
Adcy9 (114710615): adenylate cyclase type 9 isoform X1 [K08049; EC 4.6.1.1]

Compounds on the reference map, across all species
Calcium cation; Diacylglycerol; Arachidonate; Phosphatidate; 3',5'-Cyclic AMP; D-myo-Inositol 1,4,5-trisphosphate

This pathway is GnRH signaling pathway - Peromyscus leucopus (white-footed mouse).
KEGG pathway pleu04912
Class: Organismal Systems > Endocrine system

Gonadotropin-releasing hormone (GnRH) secretion from the hypothalamus acts upon its receptor in the anterior pituitary to regulate the production and release of the gonadotropins, LH and FSH. The GnRHR is coupled to Gq/11 proteins to activate phospholipase C which transmits its signal to diacylglycerol (DAG) and inositol 1,4,5-trisphosphate (IP3). DAG activates the intracellular protein kinase C (PKC) pathway and IP3 stimulates release of intracellular calcium. In addition to the classical Gq/11, coupling of Gs is occasionally observed in a cell-specific fashion. Signaling downstream of protein kinase C (PKC) leads to transactivation of the epidermal growth factor (EGF) receptor and activation of mitogen-activated protein kinases (MAPKs), including extracellular-signal-regulated kinase (ERK), Jun N-terminal kinase (JNK) and p38 MAPK. Active MAPKs translocate to the nucleus, resulting in activation of transcription factors and rapid induction of early genes.

Related pathways
MAPK signaling pathway; Calcium signaling pathway; cAMP signaling pathway; Cytokine-cytokine receptor interaction; Neuroactive ligand-receptor interaction
